Organism: Spirosoma aureum. Proteins placed by automatic annotation (unreviewed entries).

Sub-pathway: S-adenosyl-L-methionine from L-methionine
Step 1 of 1: methionine adenosyltransferase (EC 2.5.1.6). Genes: metK (G8759_29345, A0A6G9AVV3)
  L-methionine + ATP + H2O = S-adenosyl-L-methionine + phosphate + diphosphate [RHEA:21080]

Pathway: S-adenosyl-L-methionine biosynthesis (amino-acid biosynthesis) in Spirosoma aureum.
